DNA replication in Ostreococcus tauri

Class: Genetic information processing. Proteins placed by automatic annotation (unreviewed entries).

Member: ribonucleoside-diphosphate reductase (EC 1.17.4.1). Genes: OT_ostta01g00090 (A0A090N2L9)
  a 2'-deoxyribonucleoside 5'-diphosphate + [thioredoxin]-disulfide + H2O = a ribonucleoside 5'-diphosphate + [thioredoxin]-dithiol [RHEA:23252]
